Organism: Micromonospora violae. Proteins placed by automatic annotation (unreviewed entries).

Sub-pathway: L-homoserine from L-aspartate
Step 1 of 3: aspartate kinase (EC 2.7.2.4). Genes: EV382_4874 (A0A4Q7UP96)
  L-aspartate + ATP = 4-phospho-L-aspartate + ADP [RHEA:23776]
Step 2 of 3: aspartate-semialdehyde dehydrogenase (EC 1.2.1.11). Genes: asd (EV382_4873, A0A4Q7UJA8), asd (EV382_3938, A0A4V2FPC8)
  L-aspartate 4-semialdehyde + phosphate + NADP(+) = 4-phospho-L-aspartate + NADPH + H(+) [RHEA:24284]
Step 3 of 3: homoserine dehydrogenase (EC 1.1.1.3). Genes: EV382_4058 (A0A4Q7UHD9)
  L-homoserine + NAD(+) = L-aspartate 4-semialdehyde + NADH + H(+) [RHEA:15757]
  L-homoserine + NADP(+) = L-aspartate 4-semialdehyde + NADPH + H(+) [RHEA:15761]

Sub-pathway: L-methionine from L-homocysteine (MetE route)
Step 1 of 1: 5-methyltetrahydropteroyltriglutamate--homocysteine S-methyltransferase (EC 2.1.1.14). Genes: metE (EV382_2410, A0A4Q7UDB8)
  5-methyltetrahydropteroyltri-L-glutamate + L-homocysteine = tetrahydropteroyltri-L-glutamate + L-methionine [RHEA:21196]

Sub-pathway: L-methionine from L-homocysteine (MetH route)
Step 1 of 1: methionine synthase (EC 2.1.1.13). Genes: EV382_1520 (A0A4Q7UDK1)
  (6S)-5-methyl-5,6,7,8-tetrahydrofolate + L-homocysteine = (6S)-5,6,7,8-tetrahydrofolate + L-methionine [RHEA:11172]

Pathway: L-methionine biosynthesis via de novo pathway (amino-acid biosynthesis) in Micromonospora violae.
